Pyridoxal phosphate biosynthesis in Anaerocolumna cellulosilytica SN021

Genome GCF_014218335.1 (Clostridia); 2 of 8 orthologous groups present.

- PdxB, 4-phosphoerythronate dehydrogenase (COG1052; EC 1.1.1.290): acsn021_RS15840 (WP_184093383.1, 319 aa), acsn021_RS18330 (WP_184091756.1, 344 aa)
- dxs, Deoxyxylulose-5-phosphate synthase (COG1154; EC 2.2.1.7): acsn021_RS16415 (WP_184093490.1, 643 aa)
Not found in this genome: pdxA (COG1995), pdxJ (COG0854), pdxK (COG2240), pdxH (COG0259), SNZ1 (COG0214), SNZ2 (COG0311)
